Target: Il4
Organism: Rattus norvegicus (translated from human by orthology)
Evidence: text mining, prediction, high-throughput screens or automatic expansion of pathway diagrams; not curated as such by hand
Identifier: P20096
Protein name: Interleukin-4

Text-mined or predicted regulation:
Sp1 (Transcription factor Sp1) induces transcription of Il4 [ExTRI, GEREDB; PMID 11133225, 12905482, 14603527, 15739164]
Hmga1 (High mobility group protein HMG-I/HMG-Y) represses transcription of Il4 [ExTRI, GEREDB; PMID 7559428, 8284217, 8986808]
Kat7 (Histone acetyltransferase KAT7) induces transcription of Il4 [ExTRI; PMID 11842291, 18819102]
Ppara (Peroxisome proliferator-activated receptor alpha) induces transcription of Il4 [GEREDB; PMID 12471112, 19299749]
A0A0G2JTJ9 induces transcription of Il4 [ExTRI; PMID 10973979]
A0A0G2K7Q3 induces transcription of Il4 [ExTRI; PMID 12709020]
A0A8I5ZJF5 induces transcription of Il4 [ExTRI; PMID 24821970]
A6HC66 induces transcription of Il4 [GEREDB; PMID 17548584]
A6HFB9 induces transcription of Il4 [ExTRI; PMID 11093124]
A6HTZ6 induces transcription of Il4 [ExTRI; PMID 10973979]
Bhlhe41 induces transcription of Il4 [ExTRI, GEREDB; PMID 19881507]
Cux1 induces transcription of Il4 [ExTRI; PMID 20225206]
Esr1 induces transcription of Il4 [ExTRI; PMID 11536160]
Hand1 (Heart- and neural crest derivatives-expressed protein 1) induces transcription of Il4 [ExTRI; PMID 9032280]
Klf2 (Krueppel-like factor 2) represses transcription of Il4 [GEREDB; PMID 19604488]
Mta2 induces transcription of Il4 [ExTRI, GEREDB; PMID 18353770]
Myc (Myc proto-oncogene protein) induces transcription of Il4 [ExTRI; PMID 16585579]
Nr4a3 (Nuclear receptor subfamily 4 group A member 3) induces transcription of Il4 [ExTRI; PMID 10382746]
Rxra induces transcription of Il4 [GEREDB; PMID 19307772]
Skil induces transcription of Il4 [ExTRI; PMID 12861029]
Zbtb16 induces transcription of Il4 [ExTRI; PMID 24928994]
Transcription factors without a cited paper, each regulates transcription of Il4: Ebf1 [ENCODE-proximal]; Etv4, Tfap2a [RegNetwork, TRED, DoRothEA confidence D]; Hnf4a [PAZAR, DoRothEA confidence D]